Pathway: Viral carcinogenesis - Pan troglodytes (chimpanzee)
KEGG pathway ptr05203
Organism: Pan troglodytes (chimpanzee) (Eukaryotes > Animals > Mammals > Primates)
Derived from the reference map by orthology, which does not show that the pathway is active here.
Class: Human Diseases > Cancer: overview

There is a strong association between viruses and the development of human malignancies. We now know that at least six human viruses, Epstein-Barr virus (EBV), hepatitis B virus (HBV), hepatitis C virus (HCV), human papilloma virus (HPV), human T-cell lymphotropic virus (HTLV-1) and Kaposi's associated sarcoma virus (KSHV) contribute to 10-15% of the cancers worldwide. Via expression of many potent oncoproteins, these tumor viruses promote an aberrant cell-proliferation via modulating cellular cell-signaling pathways and escape from cellular defense system such as blocking apoptosis. Human tumor virus oncoproteins can also disrupt pathways that are necessary for the maintenance of the integrity of host cellular genome. Viruses that encode such activities can contribute to initiation as well as progression of human cancers.

Interactions and regulation (reference wiring, genes placed by orthology)
Key: -> activation, -| inhibition, => induced expression, =| repressed expression, --- binding, -+- dissociation, ..> indirect effect, -/- lost interaction, ... state change.
MDM2 -| TP53
EP300/CREBBP -| TP53
PSMC1 -| RB1

Genes
104002294: LOW QUALITY PROTEIN: pyruvate kinase PKM-like [K00873; EC 2.7.1.40]
PKM (748700): pyruvate kinase PKM isoform X4 [K00873; EC 2.7.1.40]
PIK3CD (457922): phosphatidylinositol 4,5-bisphosphate 3-kinase catalytic subunit delta isoform isoform X1 [K00922; EC 2.7.1.153]
PIK3CA (460858): phosphatidylinositol 4,5-bisphosphate 3-kinase catalytic subunit alpha isoform [K00922; EC 2.7.1.153]
PIK3CB (471079): phosphatidylinositol 4,5-bisphosphate 3-kinase catalytic subunit beta isoform isoform X1 [K00922; EC 2.7.1.153]
CDK1 (450481): cyclin-dependent kinase 1 [K02087; EC 2.7.11.22, 2.7.11.23]
CDK4 (452025): cyclin-dependent kinase 4 [K02089; EC 2.7.11.22]
CDK6 (746968): cyclin-dependent kinase 6 isoform X1 [K02091; EC 2.7.11.22]
ATP6V0D2 (472809): V-type proton ATPase subunit d 2 [K02146]
ATP6V0D1 (741872): V-type proton ATPase subunit d 1 [K02146]
BAD (100615623): bcl2-associated agonist of cell death [K02158]
BAX (747093): apoptosis regulator BAX isoform X1 [K02159]
CASP3 (461669): caspase-3 [K02187; EC 3.4.22.56]
CDK2 (467032): cyclin-dependent kinase 2 isoform X1 [K02206; EC 2.7.11.22]
CHEK1 (739836): serine/threonine-protein kinase Chk1 isoform X1 [K02216; EC 2.7.11.1]
POLB (737210): DNA polymerase beta isoform X4 [K02330; EC 2.7.7.7, 4.2.99.-]
NFKB1 (461406): nuclear factor NF-kappa-B p105 subunit isoform X3 [K02580]
PIK3R2 (455855): phosphatidylinositol 3-kinase regulatory subunit beta [K02649]
PIK3R3 (456565): phosphatidylinositol 3-kinase regulatory subunit gamma isoform X2 [K02649]
PIK3R1 (461836): phosphatidylinositol 3-kinase regulatory subunit alpha isoform X2 [K02649]
HRAS (466302): GTPase HRas isoform X1 [K02833]
PSMC1 (453097): 26S proteasome regulatory subunit 4 isoform X2 [K03062]
TBPL2 (452923): TATA box-binding protein-like protein 2 [K03120]
TBPL1 (463010): TATA box-binding protein-like 1 [K03120]
TBP (738472): TATA-box-binding protein [K03120]
GTF2A1L (100534001): TFIIA-alpha and beta-like factor [K03122]
GTF2A1 (467523): transcription initiation factor IIA subunit 1 isoform X1 [K03122]
GTF2A2 (453483): transcription initiation factor IIA subunit 2 [K03123]
GTF2B (743356): transcription initiation factor IIB isoform X1 [K03124]
GTF2E1 (460615): general transcription factor IIE subunit 1 [K03136]
GTF2E2 (464098): transcription initiation factor IIE subunit beta isoform X2 [K03137]
GTF2H1 (748842): general transcription factor IIH subunit 1 isoform X4 [K03141]
GTF2H2C (461830): general transcription factor IIH subunit 2-like protein [K03142]
GTF2H3 (452352): general transcription factor IIH subunit 3 isoform X1 [K03143]
GTF2H4 (462549): general transcription factor IIH subunit 4 [K03144]
LTBR (451778): tumor necrosis factor receptor superfamily member 3 precursor [K03159]
TRADD (454154): tumor necrosis factor receptor type 1-associated DEATH domain protein isoform X1 [K03171]
TRAF1 (743748): TNF receptor-associated factor 1 [K03172]
TRAF2 (464876): TNF receptor-associated factor 2 isoform X1 [K03173; EC 2.3.2.27]
TRAF3 (453178): TNF receptor-associated factor 3 isoform X1 [K03174]
CDC20 (456819): cell division cycle protein 20 homolog [K03363]
737111: cell division cycle protein 20 homolog [K03363]
SKP2 (471570): S-phase kinase-associated protein 2 isoform X4 [K03875]
C3 (455644): complement C3 [K03990]
CCR3 (470810): C-C chemokine receptor type 3 [K04178]
CCR4 (470781): C-C chemokine receptor type 4 [K04179]
CCR5 (450128): C-C chemokine receptor type 5 [K04180]
CCR8 (470795): C-C chemokine receptor type 8 isoform X2 [K04183]
PRKACA (107966260): cAMP-dependent protein kinase catalytic subunit alpha isoform X1 [K04345; EC 2.7.11.11]
PRKY (449495): protein kinase, X-linked [K04345; EC 2.7.11.11]
PRKACA (455776): protein kinase, cAMP-dependent, catalytic, alpha [K04345; EC 2.7.11.11]
PRKACB (469367): cAMP-dependent protein kinase catalytic subunit beta isoform X11 [K04345; EC 2.7.11.11]
PRKACG (472944): cAMP-dependent protein kinase catalytic subunit gamma [K04345; EC 2.7.11.11]
PRKX (751063): cAMP-dependent protein kinase catalytic subunit PRKX-like; K04345 protein kinase A [K04345; EC 2.7.11.11]
GRB2 (737245): growth factor receptor-bound protein 2 [K04364]
MAPK3 (454037): mitogen-activated protein kinase 3 isoform X1 [K04371; EC 2.7.11.24]
MAPK1 (458680): mitogen-activated protein kinase 1 [K04371; EC 2.7.11.24]
ATF4 (744513): cyclic AMP-dependent transcription factor ATF-4 [K04374]
SRF (462709): serum response factor isoform X1 [K04378]
465884: ras-related C3 botulinum toxin substrate 1-like [K04392]
RAC1 (741907): ras-related C3 botulinum toxin substrate 1 [K04392]
CDC42 (456609): cell division control protein 42 homolog [K04393]
745248: cell division control protein 42 homolog; K04393 cell division control protein 42 [K04393]
CASP8 (746477): caspase-8 isoform X1 [K04398; EC 3.4.22.61]
MAPKAPK2 (744091): MAP kinase-activated protein kinase 2 isoform X2 [K04443; EC 2.7.11.1]
JUN (456893): transcription factor AP-1 [K04448]
ATF2 (101059354): cyclic AMP-dependent transcription factor ATF-2 [K04450]
ATF2 (739083): activating transcription factor 2 [K04450]
TP53 (455214): cellular tumor antigen p53 isoform X2 [K04451]
NFKB2 (450697): nuclear factor NF-kappa-B p100 subunit isoform X1 [K04469]
EP300 (458862): histone acetyltransferase p300 [K04498; EC 2.3.1.48]
CREBBP (467891): CREB-binding protein isoform X4 [K04498; EC 2.3.1.48]
CCND1 (747442): G1/S-specific cyclin-D1 [K04503]
RHOA (461014): transforming protein RhoA [K04513]
RBL1 (735916): retinoblastoma-like protein 1 isoform X1 [K04681]
CDKN2B (473204): cyclin-dependent kinase 4 inhibitor B [K04685]
STAT3 (454682): signal transducer and activator of transcription 3 isoform X8 [K04692]
IRF9 (744767): interferon regulatory factor 9 isoform X4 [K04693]
NFKBIA (467426): NF-kappa-B inhibitor alpha [K04734]
RELA (466665): transcription factor p65 [K04735]
IL6ST (461866): interleukin-6 receptor subunit beta isoform X1 [K05060]
IRF3 (747565): interferon regulatory factor 3 isoform X1 [K05411]
ACTN1 (452993): alpha-actinin-1 isoform X2 [K05699]
ACTN4 (456010): alpha-actinin-4 isoform X1 [K05699]
SRC (458229): proto-oncogene tyrosine-protein kinase Src isoform X1 [K05704; EC 2.7.10.2]
PXN (452303): paxillin isoform X11 [K05760]
GSN (464706): gelsolin isoform X1 [K05768]
SCIN (472296): scinderin isoform X2 [K05768]
LYN (472771): tyrosine-protein kinase Lyn isoform X3 [K05854; EC 2.7.10.2]
SYK (464586): tyrosine-protein kinase SYK isoform X1 [K05855; EC 2.7.10.2]
CREB1 (459901): cyclic AMP-responsive element-binding protein 1 isoform X1 [K05870]
RBPJ (461152): recombining binding protein suppressor of hairless isoform X1 [K06053]
RBPJL (469952): recombining binding protein suppressor of hairless-like protein [K06053]
KAT2A (454677): histone acetyltransferase KAT2A isoform X1 [K06062; EC 2.3.1.48]
KAT2B (460219): histone acetyltransferase KAT2B isoform X1 [K06062; EC 2.3.1.48]
SNW1 (453073): SNW domain-containing protein 1 [K06063]
HDAC1 (107966150): histone deacetylase 1 isoform X3 [K06067; EC 3.5.1.98]
HDAC2 (462950): histone deacetylase 2 isoform X2 [K06067; EC 3.5.1.98]
748850: histone deacetylase 1 isoform X1 [K06067; EC 3.5.1.98]
RB1 (452715): retinoblastoma-associated protein isoform X2 [K06618]
CDKN2A (465021): cyclin-dependent kinase inhibitor 2A [K06621]
CDKN1B (466947): cyclin-dependent kinase inhibitor 1B [K06624]
CDKN1A (104001067): cyclin-dependent kinase inhibitor 1 isoform X2 [K06625]
CCNE1 (455914): G1/S-specific cyclin-E1 isoform X2 [K06626]
CCNE2 (464292): G1/S-specific cyclin-E2 [K06626]
CCNA2 (461467): cyclin-A2 [K06627]
CCNA1 (467260): cyclin-A1 isoform X1 [K06627]
YWHAE (454409): 14-3-3 protein epsilon [K06630]
454608: 14-3-3 protein homolog 1-like [K06630]
459638: 14-3-3 protein epsilon-like [K06630]
MDM2 (742141): E3 ubiquitin-protein ligase Mdm2 isoform X1 [K06643; EC 2.3.2.27]
MAD1L1 (463223): mitotic spindle assembly checkpoint protein MAD1 isoform X2 [K06679]
PATR-F (100169977): patr class I histocompatibility antigen, CH28 alpha chain precursor [K06751]
100608458: LOW QUALITY PROTEIN: HLA class I histocompatibility antigen, A-30 alpha chain-like [K06751]
PATR-A (450151): major histocompatibility complex, class I, A-like [K06751]
PATR-B (450202): CHLA class I histocompatibility antigen, B-2 alpha chain isoform X1 [K06751]
PATR-E (462540): patr class I histocompatibility antigen, alpha chain E precursor [K06751]
PATR-AL (463178): major histocompatibility complex, class I, AL precursor [K06751]
471948: LOW QUALITY PROTEIN: HLA class I histocompatibility antigen, A alpha chain [K06751]
PATR-C (471962): patr class I histocompatibility antigen, C alpha chain isoform X4 [K06751]
PATR-G (494187): class I histocompatibility antigen, alpha chain G precursor [K06751]
749652: patr class I histocompatibility antigen, A-108 alpha chain-like [K06751]
PATR-A (750725): patr class I histocompatibility antigen, A-126 alpha chain precursor [K06751]
IKBKG (100609537): LOW QUALITY PROTEIN: NF-kappa-B essential modulator [K07210]
100610002: NF-kappa-B essential modulator [K07210]
KRAS (473387): GTPase KRas isoform X1 [K07827]
NRAS (742713): GTPase NRas [K07828]
RASA2 (460741): ras GTPase-activating protein 2 isoform X1 [K08053]
HPN (455944): serine protease hepsin isoform X1 [K08665; EC 3.4.21.106]
CREB5 (463318): cyclic AMP-responsive element-binding protein 5 isoform X4 [K09047]
CREB3L1 (451704): cyclic AMP-responsive element-binding protein 3-like protein 1 [K09048]
CREB3L4 (457341): cyclic AMP-responsive element-binding protein 3-like protein 4 isoform X1 [K09048]
CREB3 (465081): cyclic AMP-responsive element-binding protein 3 [K09048]
CREB3L3 (468672): cyclic AMP-responsive element-binding protein 3-like protein 3 isoform X3 [K09048]
CREB3L2 (738928): cyclic AMP-responsive element-binding protein 3-like protein 2 isoform X1 [K09048]
ATF6B (107975108): cyclic AMP-dependent transcription factor ATF-6 beta isoform X1 [K09049]
REL (470380): proto-oncogene c-Rel isoform X1 [K09254]
IRF7 (450927): interferon regulatory factor 7 isoform X1 [K09447]
DNAJA3 (453879): DnaJ homolog subfamily A member 3, mitochondrial isoform X1 [K09504]
TRAF5 (457711): TNF receptor-associated factor 5 isoform X2 [K09849]
PMAIP1 (737247): phorbol-12-myristate-13-acetate-induced protein 1 isoform X1 [K10131]
CCND2 (747123): G1/S-specific cyclin-D2 [K10151]
CCND3 (462689): G1/S-specific cyclin-D3 isoform X1 [K10152]
UBE3A (453269): ubiquitin-protein ligase E3A isoform X2 [K10587; EC 2.3.2.26]
DDB1 (451234): DNA damage-binding protein 1 [K10610]
UBR4 (456576): E3 ubiquitin-protein ligase UBR4 isoform X1 [K10691; EC 2.3.2.27]
JAK1 (743373): tyrosine-protein kinase JAK1 isoform X1 [K11217; EC 2.7.10.2]
STAT5A (454681): signal transducer and activator of transcription 5A isoform X1 [K11223]
STAT5B (454679): signal transducer and activator of transcription 5B isoform X1 [K11224]
H2BC6 (100609614): histone H2B type 1 [K11252]
H2BC7 (100610052): histone H2B type 1 [K11252]
H2BC20P (100615467): LOW QUALITY PROTEIN: histone H2B type 2-E [K11252]
H2BK1 (104007471): histone H2B-like [K11252]
H2BC26 (107973825): histone H2B type 3-B [K11252]
H2BC5 (112204063): histone H2B type 1-M-like [K11252]
H2BC18 (457260): histone H2B type 2-F [K11252]
H1-4 (462491): histone H1.4 [K11252]
H2BC11 (462500): histone H2B type 1-J [K11252]
H2BC12 (462501): histone H2B type 1-K [K11252]
H2BC15 (462508): histone H2B type 1-N [K11252]
H2BC17 (462509): histone H2B type 1-O [K11252]
H2BC9 (463172): histone H2B type 1-H [K11252]
H2BC27 (469702): histone H2B type 3-A [K11252]
H2BC1 (471869): histone H2B type 1-A [K11252]
H2BC4 (471880): histone H2B type 1 [K11252]
H2BC8 (471883): histone H2B type 1 [K11252]
H2BC10 (471888): histone H2B type 1 [K11252]
H2BC13 (471902): histone H2B type 1-F/J/L [K11252]
H2BC14 (471904): histone H2B type 1-M [K11252]
H2BW4 (473712): histone H2B type W-T [K11252]
H2BW2 (473843): histone H2B type W-T-like [K11252]
H2BW1 (737596): LOW QUALITY PROTEIN: histone H2B type F-M [K11252]
H2BC21 (746513): histone H2B type 2-E [K11252]
H2BC3 (748505): histone H2B type 1-B [K11252]
H4C4 (104006752): histone H4 [K11254]
H4C13 (107975094): histone H4 [K11254]
H4C15 (112204059): histone H4 [K11254]
112209429: histone H4-like [K11254]
H4C6 (115900867): uncharacterized protein LOC115900867 [K11254]
115945179: histone H4 [K11254]
H4C7 (134810178): histone H4-like protein type G [K11254]
H4C14 (457262): histone H4 [K11254]
H4C16 (465305): histone H4 [K11254]
H4C12 (471907): histone H3.1 [K11254]
H4C5 (472228): uncharacterized protein LOC472228 [K11254]
H4C9 (735611): histone H4 [K11254]
H4C11 (736707): histone H4 [K11254]
H4C2 (748513): histone H4 [K11254]
HDAC3 (738624): histone deacetylase 3 isoform X2 [K11404; EC 3.5.1.98]
HDAC8 (465712): histone deacetylase 8 isoform X13 [K11405; EC 3.5.1.98]
HDAC5 (454721): histone deacetylase 5 isoform X1 [K11406; EC 3.5.1.98]
HDAC4 (460060): histone deacetylase 4 isoform X5 [K11406; EC 3.5.1.98]
HDAC6 (100610515): histone deacetylase 6 isoform X1 [K11407; EC 3.5.1.98]
HDAC7 (466968): histone deacetylase 7 isoform X1 [K11408; EC 3.5.1.98]
HDAC9 (463280): histone deacetylase 9 isoform X10 [K11409; EC 3.5.1.98]
HDAC11 (460190): histone deacetylase 11 isoform X1 [K11418; EC 3.5.1.98]
DDX3X (742915): ATP-dependent RNA helicase DDX3X isoform X1 [K11594; EC 5.6.2.7]
CHD4 (451788): chromodomain-helicase-DNA-binding protein 4 isoform X1 [K11643; EC 5.6.2.-]
USP7 (453907): ubiquitin carboxyl-terminal hydrolase 7 isoform X2 [K11838; EC 3.4.19.12]
DLG1 (460968): disks large homolog 1 isoform X25 [K12076]
EGR2 (745846): E3 SUMO-protein ligase EGR2 isoform X1 [K12496]
EGR3 (464048): early growth response protein 3 isoform X2 [K12497]
HNRNPK (464554): heterogeneous nuclear ribonucleoprotein K isoform X2 [K12886]
BAK1 (462616): bcl-2 homologous antagonist/killer [K14021]
VDAC3 (737891): voltage-dependent anion-selective channel protein 3 isoform X2 [K15041]
VAC14 (454220): protein VAC14 homolog isoform X2 [K15305]
100608612: ran-specific GTPase-activating protein-like [K15306]
RANBP1 (458661): ran-specific GTPase-activating protein isoform X1 [K15306]
473539: ran-specific GTPase-activating protein-like [K15306]
SP100 (450184): nuclear autoantigen Sp-100 isoform X2 [K15413]
SND1 (472504): staphylococcal nuclease domain-containing protein 1 [K15979]
MRPS18B (462545): small subunit ribosomal protein S18b, mitochondrial [K16174]
SCRIB (107972065): protein scribble [K16175]
EIF2AK2 (459155): interferon-induced, double-stranded RNA-activated protein kinase [K16195; EC 2.7.11.1]
104006265: 14-3-3 protein theta-like [K16197]
129138643: 14-3-3 protein zeta/delta-like [K16197]
YWHAB (458272): 14-3-3 protein beta/alpha [K16197]
YWHAQ (470302): 14-3-3 protein theta [K16197]
YWHAZ (472830): 14-3-3 protein zeta/delta [K16197]
741140: 14-3-3 protein zeta/delta-like [K16197]
YWHAH (458778): 14-3-3 protein eta [K16198]
YWHAG (463489): 14-3-3 protein gamma [K16198]
RBL2 (467978): retinoblastoma-like protein 2 isoform X1 [K16332]
HDAC10 (458935): histone deacetylase 10 isoform X2 [K18671; EC 3.5.1.98]
